A KEGG organism pathway
Organism: Macaca mulatta (rhesus monkey) (Eukaryotes > Animals > Mammals > Primates)
Projected from a reference pathway through KEGG orthologs, so not all of it need apply to this organism.

## Genes
  POP1 (705643): ribonucleases P/MRP protein subunit POP1 [K01164; EC 3.1.26.5]
  109910387: RNA, 18S ribosomal [K01979]
  114674609: 5S ribosomal RNA [K01981]
  114675633: 5S ribosomal RNA [K01981]
  114674534: 28S ribosomal RNA [K01982]
  109910386: RNA, 5.8S ribosomal [K01986]
  114673268: 5.8S ribosomal RNA [K01986]
  CSNK2A2 (712455): casein kinase II subunit alpha' isoform X1 [K03097; EC 2.7.11.1]
  CSNK2A1 (714841): casein kinase II subunit alpha [K03097; EC 2.7.11.1]
  CSNK2B (715807): casein kinase II subunit beta [K03115]
  EIF6 (709602): translation initiation factor 6 [K03264]
  POP5 (697559): ribonuclease P/MRP protein subunit POP5 [K03537; EC 3.1.26.5]
  POP4 (700209): LOW QUALITY PROTEIN: ribonuclease P protein subunit p29 [K03538; EC 3.1.26.5]
  RPP30 (696537): ribonuclease P protein subunit p30 isoform X1 [K03539; EC 3.1.26.5]
  DROSHA (692081): ribonuclease 3 [K03685; EC 3.1.26.3]
  GTPBP4 (709873): nucleolar GTP-binding protein [K06943]
  RIOK1 (694461): serine/threonine-protein kinase RIO1 [K07178; EC 2.7.11.1]
  RIOK2 (700738): serine/threonine-protein kinase RIO2 [K07179; EC 2.7.11.1]
  NMD3 (701677): 60S ribosomal export protein NMD3 [K07562]
  RAN (709200): GTP-binding nuclear protein Ran [K07936]
  RCL1 (694568): RNA 3'-terminal phosphate cyclase-like protein [K11108]
  GAR1 (697982): H/ACA ribonucleoprotein complex subunit 1 [K11128]
  NHP2 (701950): H/ACA ribonucleoprotein complex subunit 2 [K11129]
  NOP10 (697657): H/ACA ribonucleoprotein complex subunit 3 [K11130]
  DKC1 (702563): H/ACA ribonucleoprotein complex subunit 4 [K11131; EC 5.4.99.-]
  NOB1 (705344): RNA-binding protein NOB1 [K11883]
  XRN1 (714497): 5'-3' exoribonuclease 1 isoform X2 [K12618; EC 3.1.13.-]
  XRN2 (700934): 5'-3' exoribonuclease 2 isoform X1 [K12619; EC 3.1.13.-]
  SNU13 (708283): NHP2-like protein 1 isoform X2 [K12845]
  REXO2 (695292): oligoribonuclease, mitochondrial [K13288; EC 3.1.-.-]
  693880: LOW QUALITY PROTEIN: nuclear RNA export factor 2-like [K14284]
  NXF3 (695351): LOW QUALITY PROTEIN: nuclear RNA export factor 3 [K14284]
  706140: nuclear RNA export factor 2 isoform X1 [K14284]
  NXF1 (718420): nuclear RNA export factor 1 [K14284]
  NXT2 (704593): NTF2-related export protein 2 [K14285]
  NXT1 (711846): NTF2-related export protein 1 [K14285]
  XPO1 (718063): exportin-1 [K14290]
  114670261: small nucleolar RNA SNORD3 [K14483]
  114670716: small nucleolar RNA SNORD3 [K14483]
  114671665: small nucleolar RNA SNORD3 [K14483]
  114671666: small nucleolar RNA SNORD3 [K14483]
  114672065: small nucleolar RNA SNORD3 [K14483]
  114672066: small nucleolar RNA SNORD3 [K14483]
  114672067: small nucleolar RNA SNORD3 [K14483]
  114672583: small nucleolar RNA SNORD3 [K14483]
  114673351: small nucleolar RNA SNORD3 [K14483]
  114673352: small nucleolar RNA SNORD3 [K14483]
  114673353: small nucleolar RNA SNORD3 [K14483]
  114673354: small nucleolar RNA SNORD3 [K14483]
  114673355: small nucleolar RNA SNORD3 [K14483]
  114673356: small nucleolar RNA SNORD3 [K14483]
  114673357: small nucleolar RNA SNORD3 [K14483]
  114673358: small nucleolar RNA SNORD3 [K14483]
  114673359: small nucleolar RNA SNORD3 [K14483]
  114673920: small nucleolar RNA SNORD3 [K14483]
  114673922: small nucleolar RNA SNORD3 [K14483]
  114674227: small nucleolar RNA SNORD3 [K14483]
  114674726: small nucleolar RNA SNORD3 [K14483]
  114674728: small nucleolar RNA SNORD3 [K14483]
  114674729: small nucleolar RNA SNORD3 [K14483]
  114675286: small nucleolar RNA SNORD3 [K14483]
  114675287: small nucleolar RNA SNORD3 [K14483]
  114675289: small nucleolar RNA SNORD3 [K14483]
  114675698: small nucleolar RNA SNORD3 [K14483]
  114675699: small nucleolar RNA SNORD3 [K14483]
  114675700: small nucleolar RNA SNORD3 [K14483]
  114676660: small nucleolar RNA SNORD3 [K14483]
  114676661: small nucleolar RNA SNORD3 [K14483]
  114676662: small nucleolar RNA SNORD3 [K14483]
  114676663: small nucleolar RNA SNORD3 [K14483]
  114676664: small nucleolar RNA SNORD3 [K14483]
  114677307: small nucleolar RNA SNORD3 [K14483]
  114677308: small nucleolar RNA SNORD3 [K14483]
  114677309: small nucleolar RNA SNORD3 [K14483]
  114677310: small nucleolar RNA SNORD3 [K14483]
  114677947: small nucleolar RNA SNORD3 [K14483]
  114677948: small nucleolar RNA SNORD3 [K14483]
  114677949: small nucleolar RNA SNORD3 [K14483]
  114677950: small nucleolar RNA SNORD3 [K14483]
  114678626: small nucleolar RNA SNORD3 [K14483]
  114679210: small nucleolar RNA SNORD3 [K14483]
  114679211: small nucleolar RNA SNORD3 [K14483]
  114679996: small nucleolar RNA SNORD3 [K14483]
  114680007: small nucleolar RNA SNORD3 [K14483]
  114680018: small nucleolar RNA SNORD3 [K14483]
  114680030: small nucleolar RNA SNORD3 [K14483]
  114680041: small nucleolar RNA SNORD3 [K14483]
  114680052: small nucleolar RNA SNORD3 [K14483]
  114680544: small nucleolar RNA SNORD3 [K14483]
  114680545: small nucleolar RNA SNORD3 [K14483]
  NAT10 (717452): N-acetyltransferase 10 [K14521; EC 2.3.1.-]
  RPP38 (100429345): ribonuclease P protein subunit p38 [K14523; EC 3.1.26.5]
  RPP25L (700829): ribonuclease P protein subunit p25-like protein [K14525; EC 3.1.26.5]
  RPP25 (703796): ribonuclease P protein subunit p25 [K14525; EC 3.1.26.5]
  714421: ribonuclease P protein subunit p25-like protein [K14525; EC 3.1.26.5]
  POP7 (712859): ribonuclease P protein subunit p20 [K14527; EC 3.1.26.5]
  RPP40 (710505): ribonuclease P protein subunit p40 isoform X1 [K14530; EC 3.1.26.5]
  EFL1 (713570): ribosome assembly protein 1 [K14536; EC 3.6.5.-]
  GNL2 (713862): nuclear GTP-binding protein [K14537]
  GNL3 (695877): nuclear GTP-binding protein [K14538]
  GNL3L (701373): nuclear GTP-binding protein [K14538]
  LSG1 (708114): large subunit GTPase 1 [K14539; EC 3.6.1.-]
  NOL6 (702596): U3 small nucleolar RNA-associated protein 22 [K14544]
  RRP7A (710471): ribosomal RNA-processing protein 7 [K14545]
  RRP7B (710642): ribosomal RNA-processing protein 7 [K14545]
  WDR43 (704047): U3 small nucleolar RNA-associated protein 5 [K14546]
  UTP4 (705036): U3 small nucleolar RNA-associated protein 4 [K14548]
  UTP15 (703573): U3 small nucleolar RNA-associated protein 15 [K14549]
  HEATR1 (717649): U3 small nucleolar RNA-associated protein 10 [K14550]
  WDR75 (709104): NET1-associated nuclear protein 1 (U3 small nucleolar RNA-associated protein 17) [K14552]
  UTP18 (708052): U3 small nucleolar RNA-associated protein 18 [K14553]
  WDR36 (706420): U3 small nucleolar RNA-associated protein 21 [K14554]
  TBL3 (693864): U3 small nucleolar RNA-associated protein 13 [K14555]
  WDR3 (711960): U3 small nucleolar RNA-associated protein 12 [K14556]
  UTP6 (713361): U3 small nucleolar RNA-associated protein 6 [K14557]
  PWP2 (722216): periodic tryptophan protein 2 [K14558]
  MPHOSPH10P1 (106992388): LOW QUALITY PROTEIN: U3 small nucleolar ribonucleoprotein protein MPP10 [K14559]
  MPHOSPH10 (704207): U3 small nucleolar ribonucleoprotein protein MPP10 [K14559]
  713791: LOW QUALITY PROTEIN: U3 small nucleolar ribonucleoprotein protein MPP10 [K14559]
  IMP3 (706202): U3 small nucleolar ribonucleoprotein protein IMP3 [K14560]
  IMP4 (702144): U3 small nucleolar ribonucleoprotein protein IMP4 [K14561]
  TCOF1 (664735): Treacher Collins syndrome protein [K14562]
  FBL (700286): rRNA 2'-O-methyltransferase fibrillarin [K14563; EC 2.1.1.-]
  FBLL1 (703625): rRNA 2'-O-methyltransferase fibrillarin [K14563; EC 2.1.1.-]
  NOP56 (718202): nucleolar protein 56 [K14564]
  NOP58 (703859): nucleolar protein 58 [K14565]
  FCF1 (700044): U3 small nucleolar RNA-associated protein 24 [K14566]
  UTP14A (703510): U3 small nucleolar RNA-associated protein 14 [K14567]
  UTP14C (709657): U3 small nucleolar RNA-associated protein 14 [K14567]
  EMG1 (722122): ribosomal RNA small subunit methyltransferase NEP1 [K14568; EC 2.1.1.260]
  BMS1 (106995551): ribosome biogenesis protein BMS1 [K14569]
  106995720: ribosome biogenesis protein BMS1 [K14569]
  106996413: ribosome biogenesis protein BMS1 [K14569]
  114676082: ribosome biogenesis protein BMS1 [K14569]
  BMS1 (703355): ribosome biogenesis protein BMS1 [K14569]
  114680422: RNA exonuclease [K14570; EC 3.1.-.-]
  REXO5 (696366): RNA exonuclease [K14570; EC 3.1.-.-]
  REXO1 (708931): RNA exonuclease [K14570; EC 3.1.-.-]
  720371: RNA exonuclease [K14570; EC 3.1.-.-]
  NVL (702010): ribosome biogenesis ATPase [K14571]
  MDN1 (703389): midasin [K14572]
  RBM28 (698858): nucleolar protein 4 [K14573]
  SBDS (695545): ribosome maturation protein SDO1 [K14574]
  AFG2A (708640): ATPase family gene 2 protein homolog A [K14575]
  AK6 (100423692): adenylate kinase isoenzyme 6 [K18532; EC 2.7.4.3]

This pathway is Ribosome biogenesis in eukaryotes - Macaca mulatta (rhesus monkey).
KEGG pathway mcc03008
Class: Genetic Information Processing > Translation

Ribosomes are the cellular factories responsible for making proteins. In eukaryotes, ribosome biogenesis involves the production and correct assembly of four rRNAs and about 80 ribosomal proteins. It requires hundreds of factors not present in the mature particle. In the absence of these proteins, ribosome biogenesis is stalled and cell growth is terminated even under optimal growth conditions. The primary pre-rRNA transcript is assembled into the 90S pre-ribosome, which contains both 40S and 60S assembly factors. Within this complex, the pre-rRNA is cleaved. pre-60S ribosomes are subjected to several sequential processing steps in the nucleoplasm involving numerous assembly intermediates before it is exported to the cytoplasm and matured into the 60S ribosomal subunit. The pre-40S ribosome is matured to the small ribosomal subunit in the cytoplasm by cleavage.
